# Lipid metabolism > galactolipid and sulfolipid biosynthesis > galactolipid galactosyltransferase (SFR2)

Organism: Oryza sativa ssp. japonica
Source: MapMan bin assignment (PLAZA 5.0)

Genes assigned to this bin (1):
- LOC4351127 (beta-glucosidase-like SFR2, chloroplastic)

Identifier: 5.3.4
Parent bin: Lipid metabolism > galactolipid and sulfolipid biosynthesis
